# Streptomycin biosynthesis - Rhizobium grahamii
KEGG pathway rgr00521
Organism: Rhizobium grahamii (Prokaryotes > Bacteria > Alphaproteobacteria > Rhizobium)
Genes are placed on KEGG's reference pathway by orthology. The organism may not use every step.
Class: Metabolism > Biosynthesis of other secondary metabolites

[dTDP-L-Rha biosynthesis, Glc-1P => dTDP-L-Rha (module M00793, complete in this genome)]
1) D-Glucose 1-phosphate => dTDP-glucose. dTTP + D-Glucose 1-phosphate <=> Diphosphate + dTDP-glucose (R02328, EC 2.7.7.24). Catalysed by glucose-1-phosphate thymidylyltransferase: rfbA (FZ934_26000).
2) dTDP-glucose => dTDP-4-oxo-6-deoxy-D-glucose. dTDP-glucose <=> dTDP-4-oxo-6-deoxy-D-glucose + H2O (R06513, EC 4.2.1.46). Catalysed by dTDP-glucose 4,6-dehydratase: rfbB (FZ934_26010).
3) dTDP-4-oxo-6-deoxy-D-glucose <=> dTDP-4-dehydro-beta-L-rhamnose (R06514, EC 5.1.3.13). Catalysed by dTDP-4-dehydrorhamnose 3,5-epimerase: rfbC (FZ934_25995).
4) dTDP-4-dehydro-beta-L-rhamnose => dTDP-L-rhamnose. dTDP-L-rhamnose + NADP+ <=> dTDP-4-dehydro-beta-L-rhamnose + NADPH + H+ (R02777, EC 1.1.1.133). Catalysed by dTDP-4-dehydrorhamnose reductase: rfbD (FZ934_26005), FZ934_27430.

[Further reactions]
- D-Glucose 1-phosphate <=> D-Glucose 6-phosphate (R08639, EC 5.4.2.2). Catalysed by phosphoglucomutase: FZ934_13685.
- 1D-myo-Inositol 3-phosphate => myo-Inositol. 1D-myo-Inositol 3-phosphate + H2O <=> myo-Inositol + Orthophosphate (R01187, EC 3.1.3.25). Catalysed by myo-inositol-1(or 4)-monophosphatase: FZ934_01300, FZ934_13095, FZ934_21165, FZ934_22195.
- myo-Inositol => 2,4,6/3,5-Pentahydroxycyclohexanone. myo-Inositol + NAD+ <=> 2,4,6/3,5-Pentahydroxycyclohexanone + NADH + H+ (R01183, EC 1.1.1.18). Catalysed by myo-inositol 2-dehydrogenase / D-chiro-inositol 1-dehydrogenase: iolG (FZ934_08315), FZ934_08360, FZ934_08535, iolG (FZ934_11015), iolG (FZ934_24910), FZ934_25060.
- D-Glucose => D-Glucose 6-phosphate. ATP + D-Glucose <=> ADP + D-Glucose 6-phosphate (R00299, EC 2.7.1.2). Catalysed by glucokinase: FZ934_17550.

[Modules complete in this genome]
- dTDP-L-Rha biosynthesis, Glc-1P => dTDP-L-Rha (M00793)
